One subsystem of 2026240.29 (emmamglass/ProbioticsAndWomensHealth), a genome-scale metabolic model of Klebsiella quasivariicola: 20 reactions and 26 genes.
The model file names no subsystems; reactions are grouped by the subsystem or pathway that their identifiers have in BiGG, VMH, KEGG or MetaCyc, so a group may be only a fragment of its pathway.
The model names genes by KEGG entries, such as kqv:B8P98_22535. These are probably homologs, not this organism's own genes.

reaction | equation | compartment | EC | gene rule | PMID
D-Glycero-Alpha-D-Manno-Heptose 1,7-Bisphosphate 7-Phosphohydrolase | (5R)-5-[(1R)-1-hydroxy-2-(phosphonatooxy)ethyl]-1-O-phosphonato-alpha-D-lyxopyranose + H2O <=> 1-O-phosphonato-D-glycero-alpha-D-manno-heptopyranose + Phosphate | cytosol | 3.1.3.83 | kqv:B8P98_22535 | -
sedoheptulose 7-phosphate isomerase | Sedoheptulose7-phosphate <=> D-Glycero-D-manno-heptose7-phosphate | cytosol | 5.3.1.28 | adi:B5T_03502 or kpn:KPN_00236 | -
D-glycero-D-manno-heptose 7-phosphate kinase | ATP + D-Glycero-D-manno-heptose7-phosphate <=> ADP + H+ + D-Glycero-D-manno-heptose1-7-bisphosphate | cytosol | 2.7.1.167 | kqv:B8P98_03540 | -
D-Glycero-Beta-D-Manno-Heptose 1,7-Bisphosphate 7-Phosphohydrolase | D-Glycero-D-manno-heptose1-7-bisphosphate + H2O <=> D-Glycero-D-manno-heptose1-phosphate + Phosphate | cytosol | 3.1.3.82 | kqv:B8P98_22535 | -
D-glycero-D-manno-hepose 1-phosphate adenyltransferase | ATP + D-Glycero-D-manno-heptose1-phosphate => PPi + ADP-D-glycero-D-manno-heptose | cytosol | 2.7.7.70 | kqv:B8P98_03540 | -
ADP-D-glycero-D-manno-heptose 6-epimerase | ADP-D-glycero-D-manno-heptose <=> ADP-L-glycero-D-manno-heptose | cytosol | 5.1.3.20 | kqv:B8P98_00790 | -
D-glycero-alpha-D-manno-heptose 7-phosphate aldose-ketose-isomerase | Sedoheptulose7-phosphate <=> (5R)-5-[(1R)-1-hydroxy-2-(phosphonatooxy)ethyl]-alpha-D-lyxopyranose | cytosol | 5.3.1.28 | adi:B5T_03502 or kpn:KPN_00236 | -
Udp-2,3-Diacylglucosamine Pyrophosphatase | H2O + UDP-2,3-bis(3-hydroxytetradecanoyl)glucosamine => 2 H+ + UMP + Lipid X | cytosol | 3.6.1.54 | kqv:B8P98_21140 | -
Udp-2,3-Bis(3-Hydroxytetradecanoyl)Glucosamine:2,3-Bis-(3-Hydroxytetradecanoyl)-Alpha-D-Glucosaminyl-1-Phosphate 2,3-Bis(3-Hydroxytetradecanoyl)-Glucosaminyltransferase | UDP-2,3-bis(3-hydroxytetradecanoyl)glucosamine + Lipid X <=> Lipid A disaccharide + UDP | cytosol | 2.4.1.182 | kqv:B8P98_22630 or bacc:BRDCF_p905 | -
Lipid-A 4'-Kinase | ATP + Lipid A disaccharide <=> ADP + H+ + Lipid IV(A) | cytosol | 2.7.1.130 | kqv:B8P98_18550 or net:Neut_2110 | -
Cmp-3-Deoxy-D-Manno-Oct-2-Ulosonate:Lipid Iva 3-Deoxy-D-Manno-Oct-2-Ulosonate Transferase | Lipid IV(A) + CMP-KDO <=> KDO-lipid IV(A) + CMP + H+ | cytosol | 2.4.99.12 | hor:Hore_18890 or hhl:Halha_2401 or kqv:B8P98_00735 | -
Cmp-3-Deoxy-D-Manno-Oct-2-Ulosonate:(Kdo)-Lipid Iva 3-Deoxy-D-Manno-Oct-2-Ulosonate Transferase | CMP-KDO + KDO-lipid IV(A) <=> kdo2-lipid iva + CMP + H+ | cytosol | 2.4.99.13 | hor:Hore_18890 or hhl:Halha_2401 or kqv:B8P98_00735 | -
LAUROYLACYLTRAN-RXN | kdo2-lipid iva + Dodecanoyl-ACP <=> Lauroyl-KDO2-lipid IV(A) + ACP | cytosol | 2.3.1.-, 2.3.1.241 | kqv:B8P98_17905 or pfq:QQ39_09220 or kqv:B8P98_21040 | -
Endotoxin Synthesis (myristoyl transferase) | kdo2-lipid a + ACP <=> Lauroyl-KDO2-lipid IV(A) + Myristoyl-ACP | cytosol | 2.3.1.- | btrh:F543_17070 or kpa:KPNJ1_02050 | -
(3R)-3-Hydroxymyristoyl-[Acyl-Carrier Protein]:Udp-3-O-[(3R)-3-Hydroxymyristoyl]-Alpha-D-Glucosamine N-Acetyltransferase | UDP-2,3-bis(3-hydroxytetradecanoyl)glucosamine + ACP <=> UDP-3-O-(beta-hydroxymyristoyl)-D-glucosamine + HMA | cytosol | 2.3.1.191 | kpnk:BN49_4145 or bpdz:BBN53_09080 | -
LpxC deacetylase | H2O + UDP-3-O-(beta-hydroxymyristoyl)-N-acetylglucosamine <=> Acetate + UDP-3-O-(beta-hydroxymyristoyl)-D-glucosamine | cytosol | 3.5.1.108 | kpn:KPN_00100 | -
(R)-3-Hydroxytetradecanoly-[Acyl-Carrier-Protein]:Udp-N-Acetyl-Glucosamine 3-O-(3-Hydroxytetradecanoyl)Transferase | UDP-N-acetylglucosamine + H+ + HMA <=> UDP-3-O-(beta-hydroxymyristoyl)-N-acetylglucosamine + ACP | cytosol | 2.3.1.129 | kqv:B8P98_22635 | -
2-Dehydro-3-deoxy-D-octonate-8-phosphate | H2O + Phosphoenolpyruvate + D-Arabinose5-phosphate => Phosphate + 3-Deoxy-D-manno-octulosonate8-phosphate | cytosol | 2.5.1.55, 4.1.2.16 | kpn:KPN_02230 | -
3-Deoxy-Manno-Octulosonate-8-Phosphatase | 3-Deoxy-D-manno-octulosonate8-phosphate + H2O => KDO + Phosphate | cytosol | 3.1.3.45 | kqv:B8P98_02725 or era:ERE_05920 | -
CTP:3-deoxy-D-manno-octulosonate cytidylyltransferase | CTP + KDO => CMP-KDO + PPi + H+ | cytosol | 2.7.7.38 | kqv:B8P98_18535 | -

Genes: kqv:B8P98_22630, bacc:BRDCF_p905, hor:Hore_18890, hhl:Halha_2401, kqv:B8P98_00735, kqv:B8P98_18550, net:Neut_2110, kqv:B8P98_00790, kpnk:BN49_4145, bpdz:BBN53_09080, kqv:B8P98_22635, kqv:B8P98_02725, era:ERE_05920, kqv:B8P98_22535, kpn:KPN_00100, adi:B5T_03502, kpn:KPN_00236, kqv:B8P98_17905, pfq:QQ39_09220, kqv:B8P98_21040, kqv:B8P98_03540, kqv:B8P98_21140, kpn:KPN_02230, kqv:B8P98_18535, btrh:F543_17070, kpa:KPNJ1_02050

Subsystem: Lipopolysaccharide biosynthesis